Pentose phosphate pathway - Mangrovibacter phragmitis
KEGG pathway mphg00030
Organism: Mangrovibacter phragmitis (Prokaryotes > Bacteria > Enterobacteria > Mangrovibacter)
Derived from the reference map by orthology, which does not show that the pathway is active here.
Class: Metabolism > Carbohydrate metabolism

Pentose phosphate pathway (Pentose phosphate cycle) (module M00004, complete in this genome):
Step 1: beta-D-Glucose 6-phosphate => D-Glucono-1,5-lactone 6-phosphate. beta-D-Glucose 6-phosphate + NADP+ <=> D-Glucono-1,5-lactone 6-phosphate + NADPH + H+ (R02736, EC 1.1.1.363, 1.1.1.49). Catalysed by glucose-6-phosphate 1-dehydrogenase: zwf (MPHASIOC01_001537). Alternatively: beta-D-Glucose 6-phosphate + NAD+ <=> D-Glucono-1,5-lactone 6-phosphate + NADH + H+ (R10907, EC 1.1.1.363). Catalysed by glucose-6-phosphate 1-dehydrogenase: zwf.
Step 2: D-Glucono-1,5-lactone 6-phosphate => 6-Phospho-D-gluconate. D-Glucono-1,5-lactone 6-phosphate + H2O <=> 6-Phospho-D-gluconate (R02035, EC 3.1.1.31). Catalysed by 6-phosphogluconolactonase: pgl (MPHASIOC01_000479).
Step 3: 6-Phospho-D-gluconate => D-Ribulose 5-phosphate. 6-Phospho-D-gluconate + NADP+ <=> D-Ribulose 5-phosphate + CO2 + NADPH + H+ (R01528, EC 1.1.1.44). Catalysed by 6-phosphogluconate dehydrogenase: gndA (MPHASIOC01_002268). Alternatively: 6-Phospho-D-gluconate + NAD+ <=> D-Ribulose 5-phosphate + CO2 + NADH + H+ (R10221, EC 1.1.1.343). Catalysed by 6-phosphogluconate dehydrogenase: gndA.
Step 4: D-Ribulose 5-phosphate <=> D-Xylulose 5-phosphate (R01529, EC 5.1.3.1). Catalysed by ribulose-phosphate 3-epimerase: MPHASIOC01_000746, rpe (MPHASIOC01_003832).
Step 5: From the product of step 3: D-Ribulose 5-phosphate <=> D-Ribose 5-phosphate. D-Ribose 5-phosphate <=> D-Ribulose 5-phosphate (R01056, EC 5.3.1.6). Catalysed by ribose 5-phosphate isomerase A: rpiA (MPHASIOC01_003322).
Step 6: D-Ribose 5-phosphate + D-Xylulose 5-phosphate <=> Sedoheptulose 7-phosphate + D-Glyceraldehyde 3-phosphate. Sedoheptulose 7-phosphate + D-Glyceraldehyde 3-phosphate <=> D-Ribose 5-phosphate + D-Xylulose 5-phosphate (R01641, EC 2.2.1.1). Catalysed by transketolase: MPHASIOC01_001619, MPHASIOC01_001620, MPHASIOC01_002621, MPHASIOC01_002622, tkt (MPHASIOC01_003331).
Step 7: Sedoheptulose 7-phosphate + D-Glyceraldehyde 3-phosphate <=> D-Erythrose 4-phosphate + D-Fructose 6-phosphate (R08575, EC 2.2.1.2). Catalysed by transaldolase: tal (MPHASIOC01_002757), tal (MPHASIOC01_004576).
Step 8: D-Erythrose 4-phosphate + D-Xylulose 5-phosphate <=> D-Fructose 6-phosphate + D-Glyceraldehyde 3-phosphate. D-Fructose 6-phosphate + D-Glyceraldehyde 3-phosphate <=> D-Erythrose 4-phosphate + D-Xylulose 5-phosphate (R01067, EC 2.2.1.1). Catalysed by transketolase: MPHASIOC01_001619, MPHASIOC01_001620, MPHASIOC01_002621, MPHASIOC01_002622, tkt.
Step 9: D-Fructose 6-phosphate <=> alpha-D-Glucose 6-phosphate. alpha-D-Glucose 6-phosphate <=> D-Fructose 6-phosphate (R13199, EC 5.3.1.9). Catalysed by glucose-6-phosphate isomerase: pgi (MPHASIOC01_005137).
Step 10: alpha-D-Glucose 6-phosphate <=> beta-D-Glucose 6-phosphate (R02739, EC 5.3.1.9). Catalysed by glucose-6-phosphate isomerase: pgi.

Entner-Doudoroff pathway, glucose-6P => glyceraldehyde-3P + pyruvate (module M00008, complete in this genome):
Step 1: beta-D-Glucose 6-phosphate => D-Glucono-1,5-lactone 6-phosphate. Reaction R02736 (zwf), as in step 1 of module M00004.
Step 2: D-Glucono-1,5-lactone 6-phosphate => 6-Phospho-D-gluconate. Reaction R02035 (pgl), as in step 2 of module M00004.
Step 3: 6-Phospho-D-gluconate => 2-Dehydro-3-deoxy-6-phospho-D-gluconate. 6-Phospho-D-gluconate <=> 2-Dehydro-3-deoxy-6-phospho-D-gluconate + H2O (R02036, EC 4.2.1.12). Catalysed by phosphogluconate dehydratase: edd (MPHASIOC01_001536).
Step 4: 2-Dehydro-3-deoxy-6-phospho-D-gluconate <=> D-Glyceraldehyde 3-phosphate + Pyruvate (R05605, EC 4.1.2.14). Catalysed by 2-dehydro-3-deoxyphosphogluconate aldolase / (4S)-4-hydroxy-2-oxoglutarate aldolase: MPHASIOC01_001535.

Formaldehyde assimilation, ribulose monophosphate pathway (module M00345, partly present):
Step 1: D-Ribulose 5-phosphate + Formaldehyde <=> D-arabino-Hex-3-ulose 6-phosphate. Reaction R05338. No gene is listed for this step.
Step 2: D-arabino-Hex-3-ulose 6-phosphate <=> D-Fructose 6-phosphate. Reaction R05339. No gene is listed for this step.
Step 3: D-Fructose 6-phosphate => D-Fructose 1,6-bisphosphate. ATP + D-Fructose 6-phosphate <=> ADP + D-Fructose 1,6-bisphosphate (R00756, EC 2.7.1.11). Catalysed by 6-phosphofructokinase 1: MPHASIOC01_004789, pfkA (MPHASIOC01_005322); 6-phosphofructokinase 2: pfkB (MPHASIOC01_001025).
Step 4: D-Fructose 1,6-bisphosphate <=> D-Glyceraldehyde 3-phosphate. D-Fructose 1,6-bisphosphate <=> Glycerone phosphate + D-Glyceraldehyde 3-phosphate (R01068, EC 4.1.2.13). Catalysed by fructose-bisphosphate aldolase, class II: MPHASIOC01_000187, MPHASIOC01_000188, fbaA (MPHASIOC01_003328), MPHASIOC01_004786; fructose-bisphosphate aldolase, class I: fbaB (MPHASIOC01_002339).

Further reactions:
- D-Ribose 5-phosphate <=> 5-Phospho-alpha-D-ribose 1-diphosphate. ATP + D-Ribose 5-phosphate <=> AMP + 5-Phospho-alpha-D-ribose 1-diphosphate (R01049, EC 2.7.6.1). Catalysed by ribose-phosphate pyrophosphokinase: prs (MPHASIOC01_001447), prs (MPHASIOC01_003817).
- 2-Dehydro-3-deoxy-D-gluconate => 2-Dehydro-3-deoxy-6-phospho-D-gluconate. ATP + 2-Dehydro-3-deoxy-D-gluconate <=> ADP + 2-Dehydro-3-deoxy-6-phospho-D-gluconate (R01541, EC 2.7.1.45). Catalysed by 2-dehydro-3-deoxygluconokinase: MPHASIOC01_000257, MPHASIOC01_000295.
- D-Fructose 1,6-bisphosphate => D-Fructose 6-phosphate. D-Fructose 1,6-bisphosphate + H2O <=> D-Fructose 6-phosphate + Orthophosphate (R00762, EC 3.1.3.11). Catalysed by fructose-1,6-bisphosphatase II: glpX (MPHASIOC01_005315); fructose-1,6-bisphosphatase I: fbp (MPHASIOC01_004895).
- alpha-D-Glucose 6-phosphate <=> beta-D-Fructose 6-phosphate (R02740, EC 5.3.1.9). Catalysed by glucose-6-phosphate isomerase: pgi.
- D-Gluconic acid => 6-Phospho-D-gluconate. ATP + D-Gluconic acid <=> ADP + 6-Phospho-D-gluconate (R01737, EC 2.7.1.12). Catalysed by gluconokinase: gntK (MPHASIOC01_000382), MPHASIOC01_004713.
- D-Gluconic acid <=> 2-Keto-D-gluconic acid. D-Gluconic acid + NADP+ <=> 2-Keto-D-gluconic acid + NADPH + H+ (R01739, EC 1.1.1.215). Catalysed by glyoxylate/hydroxypyruvate/2-ketogluconate reductase: ghrB (MPHASIOC01_000255).
- D-Glucono-1,5-lactone => D-Gluconic acid. D-Glucono-1,5-lactone + H2O <=> D-Gluconic acid (R01519, EC 3.1.1.17). Catalysed by gluconolactonase: MPHASIOC01_000132.
- D-Ribose <=> D-Ribose 5-phosphate. ATP + D-Ribose <=> ADP + D-Ribose 5-phosphate (R01051, EC 2.7.1.15). Catalysed by ribokinase: MPHASIOC01_004734, rbsK (MPHASIOC01_005462).
- alpha-D-Ribose 1-phosphate <=> D-Ribose 5-phosphate (R01057, EC 5.4.2.2, 5.4.2.7). Catalysed by phosphoglucomutase: pgm (MPHASIOC01_003900); phosphopentomutase: deoB (MPHASIOC01_004598).
- 2-Deoxy-D-ribose 1-phosphate <=> 2-Deoxy-D-ribose 5-phosphate (R02749, EC 5.4.2.7). Catalysed by phosphopentomutase: deoB.
- 2-Deoxy-D-ribose 5-phosphate <=> D-Glyceraldehyde 3-phosphate. 2-Deoxy-D-ribose 5-phosphate <=> D-Glyceraldehyde 3-phosphate + Acetaldehyde (R01066, EC 4.1.2.4). Catalysed by deoxyribose-phosphate aldolase: deoC (MPHASIOC01_004600).
- Deoxyribose <=> 2-Deoxy-D-ribose 5-phosphate. 2-Deoxy-D-ribose 5-phosphate + ADP <=> Deoxyribose + ATP (R02750, EC 2.7.1.15). Catalysed by ribokinase: MPHASIOC01_004734, rbsK.
- D-Glucose => D-Glucono-1,5-lactone. D-Glucose + Ubiquinone <=> D-Glucono-1,5-lactone + Ubiquinol (R06620, EC 1.1.5.2). Catalysed by quinoprotein glucose dehydrogenase: MPHASIOC01_004482.
- D-Ribose 1,5-bisphosphate => 5-Phospho-alpha-D-ribose 1-diphosphate. D-Ribose 1,5-bisphosphate + ATP <=> 5-Phospho-alpha-D-ribose 1-diphosphate + ADP (R06836, EC 2.7.4.23). Catalysed by ribose 1,5-bisphosphokinase: phnN (MPHASIOC01_005028).

Modules complete in this genome:
- Glucuronate degradation, glucuronate => pyruvate + glyceraldehyde-3P (M00061)
- Pentose phosphate pathway (Pentose phosphate cycle) (M00004)
- PRPP biosynthesis, ribose-5P => PRPP (M00005)
- Pentose phosphate pathway, oxidative phase, glucose-6P => ribulose-5P (M00006)
- Pentose phosphate pathway, non-oxidative phase, fructose-6P => ribose-5P (M00007)
- Entner-Doudoroff pathway, glucose-6P => glyceraldehyde-3P + pyruvate (M00008)
- Galacturonate degradation, bacteria, galacturonate => pyruvate + glyceraldehyde-3P (M00631)
